Biotin biosynthesis in Paraburkholderia diazotrophica

Class: Cofactor biosynthesis. Proteins placed by automatic annotation (unreviewed entries).

Sub-pathway: 7,8-diaminononanoate from 8-amino-7-oxononanoate (SAM route)
Step 1 of 1: adenosylmethionine--8-amino-7-oxononanoate transaminase (EC 2.6.1.62). Genes: bioA (SAMN05192539_1002199, A0A1H6RFF1)
  (8S)-8-amino-7-oxononanoate + S-adenosyl-L-methionine = S-adenosyl-4-methylsulfanyl-2-oxobutanoate + (7R,8S)-7,8-diammoniononanoate [RHEA:16861]

Sub-pathway: biotin from 7,8-diaminononanoate
Step 1 of 2: dethiobiotin synthase (EC 6.3.3.3). Genes: bioD (SAMN05192539_1002197, A0A1H6RBK3)
  (7R,8S)-7,8-diammoniononanoate + CO2 + ATP = (4R,5S)-dethiobiotin + ADP + phosphate + 3 H(+) [RHEA:15805]
Step 2 of 2: biotin synthase (EC 2.8.1.6). Genes: bioB (SAMN05192539_1002196, A0A1H6RF94)
  (4R,5S)-dethiobiotin + (sulfur carrier)-SH + 2 reduced [2Fe-2S]-[ferredoxin] + 2 S-adenosyl-L-methionine = (sulfur carrier)-H + biotin + 2 5'-deoxyadenosine + 2 L-methionine + 2 oxidized [2Fe-2S]-[ferredoxin] [RHEA:22060]

Not placed at a step:
Member: malonyl-[acyl-carrier protein] O-methyltransferase (EC 2.1.1.197). Genes: bioC (SAMN05192539_1002279, A0A1H6RGD0)
  malonyl-[ACP] + S-adenosyl-L-methionine = malonyl-[ACP] methyl ester + S-adenosyl-L-homocysteine [RHEA:17105]
Member: 8-amino-7-oxononanoate synthase (EC 2.3.1.47). Genes: bioF (SAMN05192539_1002198, A0A1H6RMV6)
  6-carboxyhexanoyl-[ACP] + L-alanine + H(+) = (8S)-8-amino-7-oxononanoate + holo-[ACP] + CO2 [RHEA:42288]
